Target: Frmd5
Organism: Mus musculus (translated from human by orthology)
Evidence: text mining, prediction, high-throughput screens or automatic expansion of pathway diagrams; not curated as such by hand
Identifier: Q6P5H6
Protein name: FERM domain-containing protein 5

Text-mined or predicted regulation:
Transcription factors without a cited paper, each regulates transcription of Frmd5: Cbx2, Cebpz, Esr2, Lef1, Nfatc1, Smad3, Sox10, Tcf7l2, Zc3h8 [ReMap, DoRothEA confidence D]; Cebpa, Ctcf, Egr1, Fos, Foxa1, Mitf, Prdm14, Stat1, Tfap2c [PAZAR, DoRothEA confidence D]; Esr1 [HOCOMOCO, PAZAR, DoRothEA confidence C]; Gata2 [JASPAR, PAZAR, DoRothEA confidence C]; Gata3 [HOCOMOCO, JASPAR, PAZAR, DoRothEA confidence C]; Pax5 [ENCODE-proximal]; Pax6 [HOCOMOCO, ReMap, DoRothEA confidence C]; Sox2 [ARACNe-GTEx, PAZAR, DoRothEA confidence D]